# Inositol phosphate metabolism - Brucella sp. 2002734562
KEGG pathway bru00562
Organism: Brucella sp. 2002734562 (Prokaryotes > Bacteria > Alphaproteobacteria > Brucella)
Genes are placed on KEGG's reference pathway by orthology. The organism may not use every step.
Class: Metabolism > Carbohydrate metabolism

[Reactions]
* 1D-myo-Inositol 3-phosphate => myo-Inositol. 1D-myo-Inositol 3-phosphate + H2O <=> myo-Inositol + Orthophosphate (R01187, EC 3.1.3.25). Catalysed by myo-inositol-1(or 4)-monophosphatase: BFS01_08215, BFS01_11385, BFS01_12865.
* Inositol 1-phosphate => myo-Inositol. Inositol 1-phosphate + H2O <=> myo-Inositol + Orthophosphate (R01185, EC 3.1.3.25). Catalysed by myo-inositol-1(or 4)-monophosphatase: BFS01_08215, BFS01_11385, BFS01_12865.
* myo-Inositol <=> 2,4,6/3,5-Pentahydroxycyclohexanone. myo-Inositol + NAD+ <=> 2,4,6/3,5-Pentahydroxycyclohexanone + NADH + H+ (R01183, EC 1.1.1.18). Catalysed by myo-inositol 2-dehydrogenase / D-chiro-inositol 1-dehydrogenase: BFS01_12895.
* 2,4,6/3,5-Pentahydroxycyclohexanone <=> 3D-3,5/4-Trihydroxycyclohexane-1,2-dione. 2,4,6/3,5-Pentahydroxycyclohexanone <=> 3D-3,5/4-Trihydroxycyclohexane-1,2-dione + H2O (R02782, EC 4.2.1.44). Catalysed by inosose dehydratase: BFS01_12875.
* 3D-3,5/4-Trihydroxycyclohexane-1,2-dione => 5-Deoxy-D-glucuronate. 3D-3,5/4-Trihydroxycyclohexane-1,2-dione + H2O <=> 5-Deoxy-D-glucuronate (R08603, EC 3.7.1.22). Catalysed by 3D-(3,5/4)-trihydroxycyclohexane-1,2-dione acylhydrolase (decyclizing): BFS01_12880.
* 5-Deoxy-D-glucuronate <=> 2-Deoxy-5-keto-D-gluconic acid (R08503, EC 5.3.1.30). Catalysed by 5-deoxy-glucuronate isomerase: BFS01_12870.
* 2-Deoxy-5-keto-D-gluconic acid => 2-Deoxy-5-keto-D-gluconic acid 6-phosphate. 2-Deoxy-5-keto-D-gluconic acid + ATP <=> 2-Deoxy-5-keto-D-gluconic acid 6-phosphate + ADP (R05661, EC 2.7.1.92). Catalysed by 5-dehydro-2-deoxygluconokinase: BFS01_12885.
* 3-Oxopropanoate => Acetyl-CoA. 3-Oxopropanoate + CoA + NAD+ <=> Acetyl-CoA + CO2 + NADH + H+ (R00705, EC 1.2.1.18, 1.2.1.27). Catalysed by malonate-semialdehyde dehydrogenase (acetylating) / methylmalonate-semialdehyde dehydrogenase: BFS01_08730.
* 3-Oxopropanoate => Acetyl-CoA. 3-Oxopropanoate + CoA + NADP+ <=> Acetyl-CoA + CO2 + NADPH + H+ (R00706, EC 1.2.1.18). Catalysed by malonate-semialdehyde dehydrogenase (acetylating) / methylmalonate-semialdehyde dehydrogenase: BFS01_08730.
* Glycerone phosphate => D-Glyceraldehyde 3-phosphate. D-Glyceraldehyde 3-phosphate <=> Glycerone phosphate (R01015, EC 5.3.1.1). Catalysed by triosephosphate isomerase (TIM): BFS01_05530.
* myo-Inositol 4-phosphate => myo-Inositol. myo-Inositol 4-phosphate + H2O <=> myo-Inositol + Orthophosphate (R01186, EC 3.1.3.25). Catalysed by myo-inositol-1(or 4)-monophosphatase: BFS01_08215, BFS01_11385, BFS01_12865.
* 1D-chiro-Inositol <=> 1-Keto-D-chiro-inositol. 1D-chiro-Inositol + NAD+ <=> 1-Keto-D-chiro-inositol + NADH + H+ (R09951, EC 1.1.1.369). Catalysed by myo-inositol 2-dehydrogenase / D-chiro-inositol 1-dehydrogenase: BFS01_12895.

[Compounds on the reference map, across all species]
Acetyl-CoA; D-Glucose 6-phosphate; Glycerone phosphate; D-Glyceraldehyde 3-phosphate; myo-Inositol; D-Glucuronate; 3-Oxopropanoate; D-Tagaturonate; 1,2-Diacyl-sn-glycerol; 2,4,6/3,5-Pentahydroxycyclohexanone; Inositol 1-phosphate; 1-Phosphatidyl-D-myo-inositol; Phytic acid; 1D-myo-Inositol 1,4-bisphosphate; 1D-myo-Inositol 1,3,4-trisphosphate; D-myo-Inositol 1,4,5-trisphosphate; 1D-myo-Inositol 1,3,4,5-tetrakisphosphate; 1-Phosphatidyl-1D-myo-inositol 4-phosphate; 1D-myo-Inositol 1,3,4,5,6-pentakisphosphate; myo-Inositol 4-phosphate; D-Bornesitol; L-Bornesitol; 1D-myo-Inositol 3-phosphate; D-myo-Inositol 1,3-bisphosphate; D-myo-Inositol 3,4-bisphosphate; 3D-3,5/4-Trihydroxycyclohexane-1,2-dione; 1D-myo-Inositol 1,3,4,6-tetrakisphosphate; 1D-myo-Inositol 3,4,5,6-tetrakisphosphate; 1-Phosphatidyl-1D-myo-inositol 3-phosphate; D-myo-Inositol 1,2,4,5,6-pentakisphosphate; Inositol 1,2,3,5,6-pentakisphosphate; 1-Phosphatidyl-D-myo-inositol 4,5-bisphosphate; Phosphatidylinositol-3,4,5-trisphosphate; scyllo-Inositol; 2-Deoxy-5-keto-D-gluconic acid; 2-Deoxy-5-keto-D-gluconic acid 6-phosphate; 1-Diphosinositol pentakisphosphate; 5-PP-InsP5; 1-Phosphatidyl-1D-myo-inositol 3,4-bisphosphate; 1D-myo-Inositol 1,4,5,6-tetrakisphosphate; 1-Phosphatidyl-1D-myo-inositol 3,5-bisphosphate; 1-Phosphatidyl-1D-myo-inositol 5-phosphate; 5-Deoxy-D-glucuronate; CDP-1L-myo-inositol; Bis(1L-myo-inositol)-3,1'-phosphate 1-phosphate; 1D-chiro-Inositol; 1-Keto-D-chiro-inositol; 1D-myo-Inositol 1,5-bis(diphosphate) 2,3,4,6-tetrakisphosphate; 3-Dehydro-scyllo-inosose; 5-Dehydro-L-gluconate

[Related pathways]
* Glycolysis / Gluconeogenesis; Citrate cycle (TCA cycle); Pentose and glucuronate interconversions; Glycerophospholipid metabolism
